Toll Like Receptor 3 (TLR3) Cascade

Organism: Saccharomyces cerevisiae
Source: Reactome R-SCE-168164; GO: toll-like receptor 3 signaling pathway (GO:0034138)

Inferred computationally, by protein orthology, from the curated human pathway; names of forms and residue numbers follow that pathway's proteins.

PMID: 19627256, 15031527, 18202435, 15733829

Parent pathway: Toll-like Receptor Cascades
Sub-pathways:
- MAP kinase activation

Members (sub-pathways included) (17): ACA1, CST6, GCN4, HOG1, MKK1, MKK2, MSG5, PBS2, PPH21, PPH22, RTS1, SDP1, SKO1, SLT2, STE7, TPD3, YPK3